Pyridoxine 5'-phosphate biosynthesis in Chryseobacterium lacus

Class: Cofactor biosynthesis. Proteins placed by automatic annotation (unreviewed entries).

Sub-pathway: pyridoxine 5'-phosphate from D-erythrose 4-phosphate
Step 3 of 5: phosphoserine transaminase (EC 2.6.1.52). Genes: serC (DQ356_10460, A0A368MVY7)
  O-phospho-L-serine + 2-oxoglutarate = 3-phosphooxypyruvate + L-glutamate [RHEA:14329]
  4-(phosphooxy)-L-threonine + 2-oxoglutarate = (R)-3-hydroxy-2-oxo-4-phosphooxybutanoate + L-glutamate [RHEA:16573]
Step 5 of 5: pyridoxine 5'-phosphate synthase (EC 2.6.99.2). Genes: pdxJ (DQ356_06095, A0A368N0A6)
  3-amino-2-oxopropyl phosphate + 1-deoxy-D-xylulose 5-phosphate = pyridoxine 5'-phosphate + phosphate + 2 H2O + H(+) [RHEA:15265]
